# Vancomycin resistance - Flavobacterium acetivorans
KEGG pathway fav01502
Organism: Flavobacterium acetivorans (Prokaryotes > Bacteria > Bacteroidota > Flavobacterium)
Genes are placed on KEGG's reference pathway by orthology. The organism may not use every step.
Only part of this genome's gene assignments is listed here.
Class: Human Diseases > Drug resistance: antimicrobial

## Genes
mraY (LNP19_06860): phospho-N-acetylmuramoyl-pentapeptide-transferase [K01000; EC 2.7.8.13]
murF (LNP19_02230): UDP-N-acetylmuramoyl-tripeptide--D-alanyl-D-alanine ligase [K01929; EC 6.3.2.10]
murG (LNP19_06875): UDP-N-acetylglucosamine--N-acetylmuramyl-(pentapeptide) pyrophosphoryl-undecaprenol N-acetylglucosamine transferase [K02563; EC 2.4.1.227]
